# Bacillus spizizenii BsW23_004

Carbohydrate-active enzymes of this genome, by CAZy family (locus or protein name [GenBank protein]).
Taxonomy ID: 96241
Lineage: cellular organisms; Bacteria; Bacillati; Bacillota; Bacilli; Caryophanales; Bacillaceae; Bacillus; Bacillus subtilis group
Glycoside Hydrolases (GH) in 44 proteins; GlycosylTransferases (GT) in 51 proteins; Polysaccharide Lyases (PL) in 7 proteins; Carbohydrate Esterases (CE) in 12 proteins; Auxiliary Activitys (AA) in 1 proteins; Carbohydrate-Binding Modules (CBM) in 21 proteins

GH1
  ACPESG_20290 (BglA) [XRP94156.1]
  ACPESG_19865 (BglH) [XRP94073.1]
  ACPESG_03240 (GmuD) [XRP94786.1]
  ACPESG_02000 (BglC) [XRP94558.1]
  ACPESG_19695 [XRP94048.1]
GH3
  ACPESG_01055 [XRP94397.1]
GH4
  ACPESG_04405 (GlvA) [XRP95000.1]
  ACPESG_19435 (LicH) [XRP94001.1]
  ACPESG_03900 (LplD) [XRP94905.1]
  ACPESG_14915 (MelA) [XRP93172.1]
GH5+CBM3
  ACPESG_09595 [XRP95946.1]
GH11
  ACPESG_09300 [XRP95898.1]
GH13
  ACPESG_01670 [XRP94501.1]
  ACPESG_15560 [XRP93272.1]
  ACPESG_04220 (TreC) [XRP94964.1]
GH16
  ACPESG_10415 (BglS) [XRP92329.1]
GH18
  ACPESG_17055 [XRP93550.1]
GH23
  ACPESG_06205 [XRP95304.1]
  ACPESG_10485 [XRP92338.1]
GH26
  ACPESG_03260 [XRP94790.1]
GH32
  ACPESG_19115 (SacA) [XRP93946.1]
  ACPESG_17280 [XRP93593.1]
GH32+CBM66
  ACPESG_13270 [XRP92859.1]
GH42
  ACPESG_03875 [XRP94900.1]
  ACPESG_17120 (GanA) [XRP93562.1]
GH43
  ACPESG_14225 (AbnA) [XRP96127.1]
  ACPESG_19920 [XRP94084.1]
GH43+CBM91
  ACPESG_09280 (XynB) [XRP95894.1]
GH51
  ACPESG_14180 (AbfA) [XRP93033.1]
  ACPESG_14045 (AbfB) [XRP93008.1]
GH68
  ACPESG_17275 (SacB) [XRP93592.1]
GH73
  ACPESG_17935 [XRP93719.1]
  ACPESG_15455 (LytG) [XRP93254.1]
  ACPESG_09810 [XRP95983.1]
GH105
  ACPESG_03835 (YesR) [XRP94893.1]
  ACPESG_14825 (RmgQ) [XRP96131.1]
GH126
  ACPESG_02445 [XRP94645.1]
GH146
  ACPESG_18115 [XRP93754.1]
GH171
  ACPESG_01050 [XRP94396.1]
GHnc
  ACPESG_06795 [XRP96088.1]
GT1
  ACPESG_10620 [XRP92364.1]
  ACPESG_03180 [XRP94775.1]
  ACPESG_06535 [XRP95361.1]
GT2
  ACPESG_03985 [XRP94920.1]
  ACPESG_17845 [XRP93701.1]
  ACPESG_10350 [XRP92322.1]
  ACPESG_02460 [XRP94647.1]
  ACPESG_10345 [XRP92321.1]
  ACPESG_19050 (SpsA) [XRP93933.1]
  ACPESG_07055 [XRP95461.1]
  ACPESG_07180 [XRP95486.1]
  ACPESG_17780 (TuaG) [XRP93688.1]
  ACPESG_17890 [XRP93710.1]
  ACPESG_17815 (TarQ) [XRP93695.1]
  ACPESG_06915 [XRP95434.1]
  ACPESG_17885 [XRP93709.1]
  ACPESG_17200 [XRP93578.1]
  ACPESG_17215 (EpsE) [XRP93580.1]
  ACPESG_19085 [XRP93940.1]
  ACPESG_04585 [XRP95035.1]
  ACPESG_10815 [XRP92399.1]
  ACPESG_17190 [XRP93576.1]
GT4
  ACPESG_17855 (fragment) [XRP93703.1]
  ACPESG_17800 (TuaC) [XRP93692.1]
  ACPESG_15215 [XRP93230.1]
  ACPESG_17850 [XRP93702.1]
  ACPESG_11265 (BshA) [XRP92487.1]
  ACPESG_15230 (CotsA) [XRP93233.1]
  ACPESG_12560 [XRP92730.1]
  ACPESG_17220 [XRP93581.1]
  ACPESG_17775 (TuaH) [XRP96151.1]
GT5
  ACPESG_15250 (GlgA) [XRP93237.1]
GT8
  ACPESG_19355 [XRP93987.1]
GT26
  ACPESG_17905 [XRP93713.1]
GT28
  ACPESG_10965 [XRP92429.1]
  ACPESG_07160 [XRP95482.1]
  ACPESG_08115 (MurG) [XRP95669.1]
GT35
  ACPESG_15245 (GlgP) [XRP93236.1]
GT51
  ACPESG_18855 [XRP93895.1]
  ACPESG_11195 [XRP92473.1]
  ACPESG_15680 [XRP93294.1]
  ACPESG_05465 [XRP95171.1]
GT119
  ACPESG_08110 (SpovE) [XRP95668.1]
  ACPESG_11880 (FtsW) [XRP92604.1]
  ACPESG_07925 (FtsW) [XRP95633.1]
  ACPESG_19155 [XRP93954.1]
  ACPESG_11885 (RodA) [XRP92605.1]
GT122
  ACPESG_17205 (EpsG) [XRP93579.1]
GTnc
  ACPESG_03990 [XRP94921.1]
  ACPESG_03980 [XRP96057.1]
  ACPESG_19020 [XRP93927.1]
PL1
  ACPESG_10195 [XRP92297.1]
  ACPESG_04100 [XRP94941.1]
PL3
  ACPESG_17480 (PelC) [XRP93630.1]
PL9
  ACPESG_18300 [XRP93789.1]
PL11
  ACPESG_03860 (RhgW) [XRP94898.1]
  ACPESG_03865 (RhgX) [XRP96056.1]
PL26
  ACPESG_03880 [XRP94901.1]
CE4
  ACPESG_04300 (PdaA) [XRP94980.1]
  ACPESG_00930 (PdaB) [XRP94389.1]
  ACPESG_08865 [XRP95815.1]
  ACPESG_06475 (PdaC) [XRP95349.1]
  ACPESG_05225 [XRP95128.1]
CE7
  ACPESG_01860 (CaH) [XRP94535.1]
CE9
  ACPESG_17510 (NagA) [XRP93636.1]
CE12
  ACPESG_03845 (RhgT) [XRP94895.1]
  ACPESG_19730 [XRP94055.1]
  ACPESG_03870 [XRP94899.1]
CE14
  ACPESG_11270 (Bshb1) [XRP92488.1]
CEnc
  ACPESG_10390 [XRP92327.1]
AA10
  ACPESG_10315 [XRP92317.1]
CBM48+GH13
  ACPESG_15265 (GlgB) [XRP93240.1]
CBM50
  ACPESG_07510 [XRP96091.1]
  ACPESG_09765 [XRP95975.1]
  ACPESG_06865 [XRP95424.1]
  ACPESG_13840 [XRP92968.1]
  ACPESG_06660 [XRP95386.1]
  ACPESG_11545 [XRP92541.1]
  ACPESG_06800 [XRP95411.1]
  ACPESG_13695 (SafA) [XRP92939.1]
CBM50+CBM50
  ACPESG_10530 [XRP92347.1]
CBM50+CBM50+CBM50
  ACPESG_05100 [XRP95104.1]
CBM50+CBM50+CBM50+CBM50
  ACPESG_10615 (CwlS) [XRP92363.1]
CBM50+CBM50+CBM50+CBM50+CBM50
  ACPESG_05075 [XRP95099.1]
CBM50+CBM50+GH18
  ACPESG_03175 [XRP94774.1]
  ACPESG_00110 [XRP94251.1]
CBM63
  ACPESG_10185 (ExlX) [XRP92295.1]
CBM68+CBM48+GH13
  ACPESG_14735 (PulA) [XRP93140.1]